5-methoxycarbonylmethyl-2-thiouridine-tRNA biosynthesis in Diceros bicornis minor

Class: tRNA modification. Proteins placed by automatic annotation (unreviewed entries).

Member: molybdopterin synthase sulfurtransferase (EC 2.8.1.11); molybdopterin-synthase adenylyltransferase (EC 2.7.7.80). Genes: MOCS3 (HPG69_017310, A0A7J7ENS3)
  [molybdopterin-synthase sulfur-carrier protein]-C-terminal Gly-Gly-AMP + S-sulfanyl-L-cysteinyl-[cysteine desulfurase] + AH2 = [molybdopterin-synthase sulfur-carrier protein]-C-terminal-Gly-aminoethanethioate + L-cysteinyl-[cysteine desulfurase] + A + AMP + 2 H(+) [RHEA:48612]
  [molybdopterin-synthase sulfur-carrier protein]-C-terminal Gly-Gly + ATP + H(+) = [molybdopterin-synthase sulfur-carrier protein]-C-terminal Gly-Gly-AMP + diphosphate [RHEA:43616]
Other members. Genes: HPG69_015782 (A0A7J7E846), HPG69_013557 (A0A7J7EPJ5), HPG69_003772 (A0A7J7EU69), HPG69_012849 (A0A7J7F0V5), CTU2 (HPG69_002779, A0A7J7F5N1), HPG69_016599 (A0A7J7FKL4)
